# Predicted complex MLST8-SLC35C1
Organism: Homo sapiens
Complex Portal accession: CPX-22266

Components:
- SLC35C1 (GDP-fucose transporter 1, UniProt Q96A29)
- MLST8 (Target of rapamycin complex subunit LST8, UniProt Q9BVC4)

hu.MAP: huMAP3_00493.1
Evidence: machine learning method evidence used in automatic assertion (ECO:0008004)